L-histidine biosynthesis in Petrotoga mexicana DSM 14811

Class: Amino-acid biosynthesis. Proteins placed by automatic annotation (unreviewed entries).

Sub-pathway: L-histidine from 5-phospho-alpha-D-ribose 1-diphosphate
Step 1 of 9: ATP phosphoribosyltransferase (EC 2.4.2.17). Genes: hisG (X927_08425, A0A2K1P5W6)
  1-(5-phospho-beta-D-ribosyl)-ATP + diphosphate = 5-phospho-alpha-D-ribose 1-diphosphate + ATP [RHEA:18473]
Step 3 of 9: phosphoribosyl-AMP cyclohydrolase (EC 3.5.4.19); phosphoribosyl-ATP diphosphatase (EC 3.6.1.31). Genes: hisI (X927_08455, A0A2K1P642)
  1-(5-phospho-beta-D-ribosyl)-5'-AMP + H2O = 1-(5-phospho-beta-D-ribosyl)-5-[(5-phospho-beta-D-ribosylamino)methylideneamino]imidazole-4-carboxamide [RHEA:20049]
  1-(5-phospho-beta-D-ribosyl)-ATP + H2O = 1-(5-phospho-beta-D-ribosyl)-5'-AMP + diphosphate + H(+) [RHEA:22828]
Step 4 of 9: 1-(5-phosphoribosyl)-5-[(5-phosphoribosylamino)methylideneamino]imidazole-4-carboxamide isomerase (EC 5.3.1.16). Genes: hisA (X927_08445, A0A2K1P5X1)
  1-(5-phospho-beta-D-ribosyl)-5-[(5-phospho-beta-D-ribosylamino)methylideneamino]imidazole-4-carboxamide = 5-[(5-phospho-1-deoxy-D-ribulos-1-ylimino)methylamino]-1-(5-phospho-beta-D-ribosyl)imidazole-4-carboxamide [RHEA:15469]
Step 5 of 9: imidazole glycerol-phosphate synthase (EC 4.3.2.10). Genes: hisF (X927_08450, A0A2K1P641)
  5-[(5-phospho-1-deoxy-D-ribulos-1-ylimino)methylamino]-1-(5-phospho-beta-D-ribosyl)imidazole-4-carboxamide + L-glutamine = D-erythro-1-(imidazol-4-yl)glycerol 3-phosphate + 5-amino-1-(5-phospho-beta-D-ribosyl)imidazole-4-carboxamide + L-glutamate + H(+) [RHEA:24793]
Step 5 of 9: imidazole glycerol-phosphate synthase (EC 4.3.2.10); glutaminase (EC 3.5.1.2). Genes: hisH (X927_08440, A0A2K1P5W7)
  5-[(5-phospho-1-deoxy-D-ribulos-1-ylimino)methylamino]-1-(5-phospho-beta-D-ribosyl)imidazole-4-carboxamide + L-glutamine = D-erythro-1-(imidazol-4-yl)glycerol 3-phosphate + 5-amino-1-(5-phospho-beta-D-ribosyl)imidazole-4-carboxamide + L-glutamate + H(+) [RHEA:24793]
  L-glutamine + H2O = L-glutamate + NH4(+) [RHEA:15889]
Step 7 of 9: histidinol-phosphate transaminase (EC 2.6.1.9). Genes: hisC (X927_08460, A0A2K1P5W2)
  L-histidinol phosphate + 2-oxoglutarate = 3-(imidazol-4-yl)-2-oxopropyl phosphate + L-glutamate [RHEA:23744]

Not placed at a step:
Other members. Genes: X927_08435 (A0A2K1P5W9)
